Target: Shoc1
Organism: Mus musculus (translated from human by orthology)
Evidence: text mining, prediction, high-throughput screens or automatic expansion of pathway diagrams; not curated as such by hand
Identifier: A2ALV5
Protein name: Protein shortage in chiasmata 1 ortholog

Text-mined or predicted regulation:
- Transcription factors without a cited paper, each regulates transcription of Shoc1: Cebpa, Ctcf, Fos, Foxa1, Gata2, Gata3, Hnf4a, Mitf, Stat1, Tfap2c [PAZAR, DoRothEA confidence D]; Rad21 [ENCODE-proximal]